# Nicotinate and nicotinamide metabolism - Pseudaeromonas aegiceratis
KEGG pathway pagi00760
Organism: Pseudaeromonas aegiceratis (Prokaryotes > Bacteria > other Gammaproteobacteria > Pseudaeromonas)
Projected from a reference pathway through KEGG orthologs, so not all of it need apply to this organism.
Class: Metabolism > Metabolism of cofactors and vitamins

NAD biosynthesis, aspartate => quinolinate => NAD (module M00115, complete in this genome):
1. L-Aspartate => Iminoaspartate. L-Aspartate + Oxygen <=> Iminoaspartate + Hydrogen peroxide (R00481, EC 1.4.3.16). Catalysed by L-aspartate oxidase: nadB (ABHF91_14080).
2. Iminoaspartate => Quinolinate. Quinolinate + 2 H2O + Orthophosphate <=> Iminoaspartate + Glycerone phosphate (R04292, EC 2.5.1.72). Catalysed by quinolinate synthase: nadA (ABHF91_11095).
3. Quinolinate => Nicotinate D-ribonucleotide. Nicotinate D-ribonucleotide + Diphosphate + CO2 <=> Quinolinate + 5-Phospho-alpha-D-ribose 1-diphosphate (R03348, EC 2.4.2.19). Catalysed by nicotinate-nucleotide pyrophosphorylase (carboxylating): nadC (ABHF91_15280).
4. Nicotinate D-ribonucleotide <=> Deamino-NAD+. ATP + Nicotinate D-ribonucleotide <=> Diphosphate + Deamino-NAD+ (R03005, EC 2.7.7.18). Catalysed by nicotinate-nucleotide adenylyltransferase: ABHF91_07300.
5. Deamino-NAD+ => NAD+. ATP + Deamino-NAD+ + L-Glutamine + H2O <=> AMP + Diphosphate + NAD+ + L-Glutamate (R00257, EC 6.3.5.1). Catalysed by NAD+ synthase (glutamine-hydrolysing): nadE (ABHF91_07310).

Further reactions:
  Succinate semialdehyde => Succinate. Succinate semialdehyde + NAD+ + H2O <=> Succinate + NADH + H+ (R00713, EC 1.2.1.16). Catalysed by succinate-semialdehyde dehydrogenase / glutarate-semialdehyde dehydrogenase: ABHF91_16770.
  Succinate semialdehyde => Succinate. Succinate semialdehyde + NADP+ + H2O <=> Succinate + NADPH + H+ (R00714, EC 1.2.1.16, 1.2.1.79). Catalysed by succinate-semialdehyde dehydrogenase / glutarate-semialdehyde dehydrogenase: ABHF91_16770.
  Nicotinate D-ribonucleotide <=> Nicotinate. Nicotinate D-ribonucleotide + Diphosphate + ADP + Orthophosphate <=> Nicotinate + 5-Phospho-alpha-D-ribose 1-diphosphate + ATP + H2O + H+ (R01724, EC 6.3.4.21). Catalysed by nicotinate phosphoribosyltransferase: pncB (ABHF91_07305), ABHF91_08325.
  Nicotinate D-ribonucleotide => Nicotinate D-ribonucleoside. Nicotinate D-ribonucleotide + H2O <=> Nicotinate D-ribonucleoside + Orthophosphate (R03346, EC 3.1.3.5). Catalysed by 5'-nucleotidase: ABHF91_08360; 5'/3'-nucleotidase: surE (ABHF91_13970); 5'-nucleotidase / UDP-sugar diphosphatase: nadN (ABHF91_00900).
  Nicotinate D-ribonucleoside <=> Nicotinate. Nicotinate D-ribonucleoside + Orthophosphate <=> Nicotinate + alpha-D-Ribose 1-phosphate + H+ (R02295, EC 2.4.2.1). Catalysed by purine-nucleoside phosphorylase: deoD (ABHF91_03100).
  Deamino-NAD+ => Nicotinate D-ribonucleotide. Deamino-NAD+ + H2O <=> AMP + Nicotinate D-ribonucleotide (R03004, EC 3.6.1.9). Catalysed by nucleoside triphosphate diphosphatase: mazG (ABHF91_14005).
  Nicotinamide => Nicotinate. Nicotinamide + H2O <=> Nicotinate + Ammonia (R01268, EC 3.5.1.19). Catalysed by nicotinamidase/pyrazinamidase: ABHF91_08320.
  NAD+ => Nicotinamide D-ribonucleotide. NAD+ + H2O <=> AMP + Nicotinamide D-ribonucleotide (R00103, EC 3.6.1.9). Catalysed by nucleoside triphosphate diphosphatase: mazG.
  Nicotinamide D-ribonucleotide <=> NAD+. ATP + Nicotinamide D-ribonucleotide <=> Diphosphate + NAD+ (R00137, EC 2.7.7.18). Catalysed by nicotinate-nucleotide adenylyltransferase: ABHF91_07300.
  NAD+ => NADP+. ATP + NAD+ <=> ADP + NADP+ (R00104, EC 2.7.1.23). Catalysed by NAD+ kinase: nadK (ABHF91_06760).
  NAD+ <=> NADP+. NADPH + NAD+ + H+ <=> NADP+ + NADH + H+ (R13176, EC 7.1.1.1). Catalysed by proton-translocating NAD(P)+ transhydrogenase subunit alpha: pntA (ABHF91_02975); proton-translocating NAD(P)+ transhydrogenase subunit beta: pntB (ABHF91_02980).
  Nicotinamide D-ribonucleotide => Nicotinate D-ribonucleotide. Nicotinamide D-ribonucleotide + H2O <=> Nicotinate D-ribonucleotide + Ammonia (R02322, EC 3.5.1.42). Catalysed by nicotinamide-nucleotide amidase: ABHF91_13940.
  Nicotinamide D-ribonucleotide => Nicotinamide-beta-riboside. Nicotinamide D-ribonucleotide + H2O <=> Nicotinamide-beta-riboside + Orthophosphate (R02323, EC 3.1.3.5). Catalysed by 5'-nucleotidase: ABHF91_08360; 5'/3'-nucleotidase: surE; 5'-nucleotidase / UDP-sugar diphosphatase: nadN.
  Nicotinamide-beta-riboside <=> Nicotinamide. Nicotinamide-beta-riboside + Orthophosphate <=> Nicotinamide + alpha-D-Ribose 1-phosphate (R02294, EC 2.4.2.1). Catalysed by purine-nucleoside phosphorylase: deoD.

Modules complete in this genome:
  NAD biosynthesis, aspartate => quinolinate => NAD (M00115)
